XMP biosynthesis via de novo pathway in Natronorubrum bangense JCM 10635

Class: Purine metabolism. Proteins placed by automatic annotation (unreviewed entries).

Sub-pathway: XMP from IMP
Step 1 of 1: IMP dehydrogenase (EC 1.1.1.205). Genes: guaB (C494_07490, L9WKB9)
  IMP + NAD(+) + H2O = XMP + NADH + H(+) [RHEA:11708]
